Organism: Oryza alta
Source: MapMan bin assignment (PLAZA 5.0)

Genes assigned to this bin (2):
- GWHGAZTO050980
- GWHGAZTO097419

MapMan bin: Coenzyme metabolism > phylloquinone biosynthesis > isochorismate synthase (ICS)
Identifier: 7.14.2
Parent bin: Coenzyme metabolism > phylloquinone biosynthesis
